Urate degradation in Tetraodon nigroviridis

Class: Purine metabolism. Proteins placed by automatic annotation (unreviewed entries).

Sub-pathway: (S)-allantoin from urate
Step 1 of 3: factor independent urate hydroxylase (EC 1.7.3.3). Genes: ENSTNIG00000012174.1 (Q4S7B9)
  urate + O2 + H2O = 5-hydroxyisourate + H2O2 [RHEA:21368]
Step 3 of 3: 2-oxo-4-hydroxy-4-carboxy-5-ureidoimidazoline decarboxylase (EC 4.1.1.97). Genes: ENSTNIG00000012707.1 (H3D593)
  5-hydroxy-2-oxo-4-ureido-2,5-dihydro-1H-imidazole-5-carboxylate + H(+) = (S)-allantoin + CO2 [RHEA:26301]
